Glycine biosynthesis in Saezia sanguinis

Class: Amino-acid biosynthesis. Proteins placed by automatic annotation (unreviewed entries).

Sub-pathway: glycine from L-serine
Step 1 of 1: glycine hydroxymethyltransferase (EC 2.1.2.1). Genes: glyA1 (CUZ56_00378, A0A433SGL8)
  (6R)-5,10-methylene-5,6,7,8-tetrahydrofolate + glycine + H2O = (6S)-5,6,7,8-tetrahydrofolate + L-serine [RHEA:15481]
